Organism: Ferroglobus placidus DSM 10642. Proteins placed by automatic annotation (unreviewed entries).

Sub-pathway: 5-phospho-alpha-D-ribose 1-diphosphate from D-ribose 5-phosphate (route I)
Step 1 of 1: ribose-phosphate diphosphokinase (EC 2.7.6.1). Genes: prs (Ferp_2008, D3S082)
  D-ribose 5-phosphate + ATP = 5-phospho-alpha-D-ribose 1-diphosphate + AMP + H(+) [RHEA:15609]

Pathway: 5-phospho-alpha-D-ribose 1-diphosphate biosynthesis (metabolic intermediate biosynthesis) in Ferroglobus placidus DSM 10642.
